Cardiolipin biosynthesis

Organism: Nymphaea colorata
Source: Plant Reactome R-NCO-1119260; GO: cardiolipin biosynthetic process (GO:0032049)

Inferred computationally, by protein orthology, from the curated rice pathway; names of forms and residue numbers follow that pathway's proteins.

Parent pathway: Fatty acid and lipid metabolism

Steps in order:

(1) CDP-DAG synthesis
CTP [cytosol] + PA [cytosol] -> CDP-DAG [endoplasmic reticulum membrane] + PPi [cytosol]
Enzyme or catalyst: Homologues of phosphatidate cytidylyltransferase [endoplasmic reticulum membrane], phosphatidate cytidylyltransferase activity (EC 2.7.7.41)
Where:
  PA = phosphatidate(2-)
  CDP-DAG = CDP-diacylglycerol(2-)
  Homologues of phosphatidate cytidylyltransferase = any of NC13G0140910, NC1G0260340
Follows, from another pathway: Synthesis of phosphatidic acid (in Phospholipid biosynthesis I)
Followed by: step 2
Leads on, in another pathway, to: Synthesis of phosphatidylserine (in Phospholipid biosynthesis I)

(2) CDP-diacylglycerol+glycerol-3-phosphate-->phosphatidylglycerol phosphate+CMP
CDP-DAG [mitochondrial inner membrane] + G3P [mitochondrial matrix] -> CMP [mitochondrial matrix] + Phosphatidylglycerol phosphate [mitochondrial inner membrane]
Enzyme or catalyst: NC1G0307180 [mitochondrial inner membrane], CDP-diacylglycerol-glycerol-3-phosphate 3-phosphatidyltransferase activity (EC 2.7.8.5)
Where:
  G3P = sn-glycerol 3-phosphate(2-)
  CMP = cytidine 5'-monophosphate(2-)
Followed by: step 3

(3) phosphatidylglycerol-phosphate+H2O-->phosphatidyl-glycerol+phosphate
H2O [mitochondrial matrix] + Phosphatidylglycerol phosphate [mitochondrial inner membrane] -> Pi [mitochondrial matrix] + L-1-phosphatidyl-glycerol [mitochondrial inner membrane]
Enzyme or catalyst: Phosphatidylglycerophosphatase (NC1G0133730) [mitochondrial matrix], phosphatidylglycerophosphatase activity (EC 3.1.3.27)
Where:
  L-1-phosphatidyl-glycerol = an L-1-phosphatidyl-glycerol
Followed by: step 4

(4) phosphatidyl-glycerol+CDP-diacylglycerol-->Cardiolipin+CMP
L-1-phosphatidyl-glycerol [mitochondrial inner membrane] + CDP-DAG [mitochondrial inner membrane] -> cardiolipin [mitochondrial inner membrane] + CMP [mitochondrial matrix]
Enzyme or catalyst: Homologues of cardiolipin synthase [mitochondrial inner membrane], cardiolipin synthase activity (EC 2.7.8)
Where:
  Homologues of cardiolipin synthase = any of NC2G0053520, NC5G0262350

Genes (6): NC13G0140910, NC1G0133730, NC1G0260340, NC1G0307180, NC2G0053520, NC5G0262350